MapMan bin: Protein biosynthesis > ribosome biogenesis > large ribosomal subunit (LSU) > LSU processome > pre-60S ribosomal subunit nuclear assembly > PES-BOP1-WDR12 (PeBoW) complex > component PES
Species: Hordeum vulgare
Database: MapMan bin assignment (PLAZA 5.0)
Identifier: 17.1.2.2.1.10.1
Parent bin: Protein biosynthesis > ribosome biogenesis > large ribosomal subunit (LSU) > LSU processome > pre-60S ribosomal subunit nuclear assembly > PES-BOP1-WDR12 (PeBoW) complex

Genes assigned to this bin (1):
- Horvu_MOREX_4H01G035500
